Gut microbiome atlas model msp_1582: Thiamine metabolism
Organism: unclassified Butyricimonas (metagenomic species pangenome msp_1582)
8 reactions.
The model file names no subsystems; reactions are grouped by the subsystem or pathway that their identifiers have in BiGG, VMH, KEGG or MetaCyc, so a group may be only a fragment of its pathway.

reaction | equation | compartment | EC | gene rule | PMID
ATP:4-amino-5-hydroxymethyl-2-methylpyrimidine 5-phosphotransferase | ATP + Toxopyrimidine -> ADP + 4-Amino-5-phosphomethyl-2-methylpyrimidine | cytosol | 2.7.1.49 | - | -
ATP:4-amino-2-methyl-5-phosphomethylpyrimidine phosphotransferase | ATP + 4-Amino-5-phosphomethyl-2-methylpyrimidine <-> ADP + 4-Amino-2-methyl-5-diphosphomethylpyrimidine | cytosol | 2.7.4.7 | - | -
2-Methyl-4-amino-5-hydroxymethylpyrimidine-diphosphate:4-methyl-5- | H+ + 4-Methyl-5--2-phosphoethyl-thiazole + 4-Amino-2-methyl-5-diphosphomethylpyrimidine <-> PPi + Thiamine phosphate | cytosol | 2.5.1.3 | - | -
ATP:thiamin-phosphate phosphotransferase | ATP + Thiamine phosphate <-> ADP + TPP | cytosol | 2.7.4.16 | - | -
Thiamin diphosphate phosphohydrolase | H2O + TPP -> Phosphate + H+ + Thiamine phosphate | cytosol | 3.6.1.15 | - | -
thiamin phosphatase, extracellular | H2O + Thiamine phosphate -> Phosphate + H+ + Thiamin | cytosol | 3.1.3.-, 3.1.3.2 | - | -
ATP:4-methyl-5-(2-hydroxyethyl)-thiazole 2-phosphotransferase | ATP + 4-Methyl-5--2-hydroxyethyl-thiazole -> ADP + 4-Methyl-5--2-phosphoethyl-thiazole | cytosol | 2.7.1.50 | - | -
1-Deoxy-D-xylulose-5-phosphate pyruvate-lyase (carboxylating) | Pyruvate + H+ + Glyceraldehyde3-phosphate -> CO2 + 1-deoxy-D-xylulose5-phosphate | cytosol | 2.2.1.7 | - | -